One subsystem of Gut microbiome atlas model msp_2011, a genome-scale metabolic model of unclassified Bacteroidales (metagenomic species pangenome msp_2011): 8 reactions.
The model file names no subsystems; reactions are grouped by the subsystem or pathway that their identifiers have in BiGG, VMH, KEGG or MetaCyc, so a group may be only a fragment of its pathway.

- Crotonyl-CoA + FADH2 → FAD + Butyryl-CoA in the cytosol. Butanoyl-CoA:oxygen 2-oxidoreductase (EC 1.3.3.6, 1.3.99.2, 1.3.99.3, 1.3.99.-), no gene assigned.
- FADH2 + (2E)-Hexadecenoyl-CoA → FAD + Palmitoyl-CoA in the cytosol. Palmitoyl-CoA:oxygen 2-oxidoreductase (EC 1.3.3.6, 1.3.99.3, 1.3.99.13, 1.3.99.-), no gene assigned.
- FADH2 + (2E)-Octenoyl-CoA → FAD + Octanoyl-CoA in the cytosol. Octanoyl-CoA:oxygen 2-oxidoreductase (EC 1.3.3.6, 1.3.99.3, 1.3.99.13, 1.3.99.-), no gene assigned.
- FADH2 + (2E)-Dodecenoyl-CoA → FAD + Lauroyl-CoA in the cytosol. Lauroyl-CoA:(acceptor) 2,3-oxidoreductase (EC 1.3.3.6, 1.3.99.3, 1.3.99.13, 1.3.99.-), no gene assigned.
- FADH2 + (2E)-Tetradecenoyl-CoA → FAD + Myristoyl-CoA in the cytosol. Tetradecanoyl-CoA:(acceptor) 2,3-oxidoreductase (EC 1.3.3.6, 1.3.99.3, 1.3.99.13, 1.3.99.-), no gene assigned.
- FADH2 + (2E)-Hexenoyl-CoA → FAD + Hexanoyl-CoA in the cytosol. Hexanoyl-CoA:(acceptor) 2,3-oxidoreductase (EC 1.3.3.6, 1.3.99.2, 1.3.99.3, 1.3.99.13, 1.3.99.-), no gene assigned.
- FADH2 + (2E)-Decenoyl-CoA → FAD + Decanoyl-CoA in the cytosol. Decanoyl-CoA:(acceptor) 2,3-oxidoreductase (EC 1.3.3.6, 1.3.99.3, 1.3.99.13, 1.3.99.-), no gene assigned.
- NADH + H+ + RCHO → NAD + 1-Alcohol in the cytosol. primary_alcohol:NAD+ oxidoreductase (EC 1.1.1.1, 1.1.1.71), no gene assigned.

Subsystem: Fatty Acid Degradation